Polypeptide chain elongation in Nocardioides flavescens

Class: Protein biosynthesis. Proteins placed by automatic annotation (unreviewed entries).

Other members. Genes: efp (GRQ65_14230, A0A6L7ETQ0)
